Organism: Pontivivens insulae. Proteins placed by automatic annotation (unreviewed entries).

Sub-pathway: (S)-tetrahydrodipicolinate from L-aspartate
Step 1 of 4: aspartate kinase (EC 2.7.2.4). Genes: lysC (POI8812_00367, A0A2R8A755)
  L-aspartate + ATP = 4-phospho-L-aspartate + ADP [RHEA:23776]
Step 2 of 4: aspartate-semialdehyde dehydrogenase (EC 1.2.1.11). Genes: asd2 (POI8812_03323, A0A2R8AFM0)
  L-aspartate 4-semialdehyde + phosphate + NADP(+) = 4-phospho-L-aspartate + NADPH + H(+) [RHEA:24284]
Step 3 of 4: 4-hydroxy-tetrahydrodipicolinate synthase (EC 4.3.3.7). Genes: dapA (POI8812_03147, A0A2R8AEX4)
  L-aspartate 4-semialdehyde + pyruvate = (2S,4S)-4-hydroxy-2,3,4,5-tetrahydrodipicolinate + H2O + H(+) [RHEA:34171]
Step 4 of 4: 4-hydroxy-tetrahydrodipicolinate reductase (EC 1.17.1.8). Genes: dapB (POI8812_03167, A0A2R8AEZ0)
  (S)-2,3,4,5-tetrahydrodipicolinate + NAD(+) + H2O = (2S,4S)-4-hydroxy-2,3,4,5-tetrahydrodipicolinate + NADH + H(+) [RHEA:35323]
  (S)-2,3,4,5-tetrahydrodipicolinate + NADP(+) + H2O = (2S,4S)-4-hydroxy-2,3,4,5-tetrahydrodipicolinate + NADPH + H(+) [RHEA:35331]

Sub-pathway: LL-2,6-diaminopimelate from (S)-tetrahydrodipicolinate (succinylase route)
Step 1 of 3: 2,3,4,5-tetrahydropyridine-2,6-dicarboxylate N-succinyltransferase (EC 2.3.1.117). Genes: dapD (POI8812_01405, A0A2R8AA58)
  (S)-2,3,4,5-tetrahydrodipicolinate + succinyl-CoA + H2O = (S)-2-succinylamino-6-oxoheptanedioate + CoA [RHEA:17325]
Step 3 of 3: succinyl-diaminopimelate desuccinylase (EC 3.5.1.18). Genes: dapE_1 (POI8812_01413, A0A2R8AA46)
  N-succinyl-(2S,6S)-2,6-diaminopimelate + H2O = (2S,6S)-2,6-diaminopimelate + succinate [RHEA:22608]

Sub-pathway: DL-2,6-diaminopimelate from LL-2,6-diaminopimelate
Step 1 of 1: diaminopimelate epimerase (EC 5.1.1.7). Genes: dapF (POI8812_01580, A0A2R8AAL3)
  (2S,6S)-2,6-diaminopimelate = meso-2,6-diaminopimelate [RHEA:15393]

Sub-pathway: L-lysine from DL-2,6-diaminopimelate
Step 1 of 1: diaminopimelate decarboxylase (EC 4.1.1.20). Genes: lysA (POI8812_02258, A0A2R8ACM7)
  meso-2,6-diaminopimelate + H(+) = L-lysine + CO2 [RHEA:15101]

Pathway: L-lysine biosynthesis via DAP pathway (amino-acid biosynthesis) in Pontivivens insulae.
